Methylglyoxal degradation in Folsomia candida

Class: Secondary metabolite metabolism. Proteins placed by automatic annotation (unreviewed entries).

Sub-pathway: (R)-lactate from methylglyoxal
Step 1 of 2: lactoylglutathione lyase (EC 4.4.1.5). Genes: Fcan01_06270 (A0A226EMY4)
  (R)-S-lactoylglutathione = methylglyoxal + glutathione [RHEA:19069]
